Valine, leucine, and isoleucine metabolism in Proteiniborus ethanoligenes DSM 21650
Subsystem of EMBL GEMs Proteiniborus ethanoligenes DSM 21650, a genome-scale metabolic model of Proteiniborus ethanoligenes DSM 21650. It holds 12 reactions and 9 genes.
The model file names no subsystems; reactions are grouped by the subsystem or pathway that their identifiers have in BiGG, VMH, KEGG or MetaCyc, so a group may be only a fragment of its pathway.

- H+ + 2 Pyruvate => (S)-2-Acetolactate + CO2 in the cytosol. Acetolactate synthase (EC 2.2.1.6), encoded by WP_091730366.1.
- (R)-2,3-Dihydroxy-3-methylbutanoate + NADP+ <=> (S)-2-Acetolactate + H+ + NADPH in the cytosol. Ketol-acid reductoisomerase (2,3-dihydroxy-3-methylbutanoate) (EC 1.1.1.86), encoded by WP_091730360.1.
- (R)-2,3-Dihydroxy-3-methylbutanoate => 3-Methyl-2-oxobutanoate + H2O in the cytosol. Dihydroxy-acid dehydratase (2,3-dihydroxy-3-methylbutanoate) (EC 4.2.1.9), encoded by WP_091729264.1 or WP_091729762.1 or WP_091730364.1.
- H2O + NAD+ + L-Valine <=> 3-Methyl-2-oxobutanoate + H+ + NADH + Ammonium in the cytosol. Valine dehydrogenase (EC 1.4.1.23, 1.4.1.9), encoded by WP_091729124.1.
- 2-Oxoglutarate + L-Valine <=> 3-Methyl-2-oxobutanoate + L-Glutamate in the cytosol. Valine transaminase (EC 2.6.1.6), encoded by WP_091725827.1 or WP_091730594.1.
- 2-Oxoglutarate + L-Isoleucine <=> (S)-3-Methyl-2-oxopentanoate + L-Glutamate in the cytosol. Isoleucine transaminase (EC 2.6.1.42), encoded by WP_091725827.1 or WP_091730594.1.
- 2-Oxoglutarate + L-Leucine <=> 4-Methyl-2-oxopentanoate + L-Glutamate in the cytosol. Leucine transaminase (EC 2.6.1.67), encoded by WP_091725827.1 or WP_091730594.1.
- H2O + L-Leucine + NAD+ <=> 4-Methyl-2-oxopentanoate + H+ + NADH + Ammonium in the cytosol. L leucine dehydrogenase (EC 1.4.1.9), encoded by WP_091729124.1.
- L-Threonine => 2-Oxobutanoate + Ammonium in the cytosol. L-threonine deaminase (EC 4.3.1.19), encoded by WP_091730369.1.
- 2-Oxobutanoate + H+ + Pyruvate => (S)-2-Aceto-2-hydroxybutanoate + CO2 in the cytosol. 2-aceto-2-hydroxybutanoate synthase (EC 2.2.1.6), no gene assigned.
- (S)-2-Aceto-2-hydroxybutanoate + H+ + NADPH <=> (R)-2,3-Dihydroxy-3-methylpentanoate + NADP+ in the cytosol. Ketol-acid reductoisomerase (2-Acetolactate) (EC 1.1.1.86), encoded by WP_091730360.1.
- (R)-2,3-Dihydroxy-3-methylpentanoate => (S)-3-Methyl-2-oxopentanoate + H2O in the cytosol. Dihydroxy-acid dehydratase (2,3-dihydroxy-3-methylpentanoate) (EC 4.2.1.9), encoded by WP_091729264.1 or WP_091729762.1 or WP_091730364.1.

Genes: WP_091730366.1, WP_091729264.1, WP_091729762.1, WP_091730364.1, WP_091725827.1, WP_091730594.1, WP_091730360.1, WP_091729124.1, WP_091730369.1